Organism: Hordeum vulgare
Source: MapMan bin assignment (PLAZA 5.0)

Heavy chain (2):
Horvu_MOREX_4H01G165400, Horvu_MOREX_5H01G262900

Light chain (3):
Horvu_MOREX_2H01G074200, Horvu_MOREX_7H01G724700, Horvu_MOREX_2H01G739600

MapMan bin: Vesicle trafficking > post-Golgi trafficking > clathrin coated vesicle (CCV) machinery > clathrin triskelion structure
Identifier: 22.3.1.1
Parent bin: Vesicle trafficking > post-Golgi trafficking > clathrin coated vesicle (CCV) machinery
Child terms with annotated genes: Vesicle trafficking > post-Golgi trafficking > clathrin coated vesicle (CCV) machinery > clathrin triskelion structure > heavy chain (2); Vesicle trafficking > post-Golgi trafficking > clathrin coated vesicle (CCV) machinery > clathrin triskelion structure > light chain (3)
